A KEGG organism pathway
Organism: Ferroplasma acidiphilum (Prokaryotes > Archaea > Thermoplasmatota > Ferroplasma)
Derived from the reference map by orthology, which does not show that the pathway is active here.

Reaction sequence 1:
Step 1: 3-Methyl-2-oxobutanoic acid + Acetyl-CoA => alpha-Isopropylmalate. alpha-Isopropylmalate + CoA <=> Acetyl-CoA + 3-Methyl-2-oxobutanoic acid + H2O (R01213, EC 2.3.3.13). Catalysed by 2-isopropylmalate synthase: hcs (FAD_1836).
Step 2: alpha-Isopropylmalate <=> (2R,3S)-3-Isopropylmalate. alpha-Isopropylmalate <=> 2-Isopropylmaleate + H2O (R03968, EC 4.2.1.33). Catalysed by 3-isopropylmalate/(R)-2-methylmalate dehydratase large subunit: FAD_1789, lysT (FAD_1837); 3-isopropylmalate/(R)-2-methylmalate dehydratase small subunit: FAD_1790, lysU (FAD_1838). Then: (2R,3S)-3-Isopropylmalate <=> 2-Isopropylmaleate + H2O (R04001, EC 4.2.1.33). Catalysed by 3-isopropylmalate/(R)-2-methylmalate dehydratase large subunit: FAD_1789, lysT; 3-isopropylmalate/(R)-2-methylmalate dehydratase small subunit: FAD_1790, lysU.
Step 3: (2R,3S)-3-Isopropylmalate => 4-Methyl-2-oxopentanoate. (2R,3S)-3-Isopropylmalate + NAD+ <=> (2S)-2-Isopropyl-3-oxosuccinate + NADH + H+ (R04426, EC 1.1.1.85). Catalysed by 3-isopropylmalate dehydrogenase: hicdh (FAD_1839). Then: 4-Methyl-2-oxopentanoate + CO2 <=> (2S)-2-Isopropyl-3-oxosuccinate (R01652). Non-enzymatic.

Reaction sequence 2 (genes listed for only part of it):
Step 1: Pyruvate => (S)-2-Acetolactate. (S)-2-Acetolactate + CO2 <=> 2 Pyruvate (R00226, EC 2.2.1.6). Catalysed by acetolactate synthase I/II/III large subunit: FAD_1250.
Step 2: (S)-2-Acetolactate <=> 3-Hydroxy-3-methyl-2-oxobutanoic acid (R05071, EC 1.1.1.86). Catalysed by ketol-acid reductoisomerase: FAD_1252.
Step 3: 3-Hydroxy-3-methyl-2-oxobutanoic acid <=> (R)-2,3-Dihydroxy-3-methylbutanoate. (R)-2,3-Dihydroxy-3-methylbutanoate + NADP+ <=> 3-Hydroxy-3-methyl-2-oxobutanoic acid + NADPH + H+ (R04440, EC 1.1.1.86). Catalysed by ketol-acid reductoisomerase: FAD_1252.
  Alternative to steps 2-3: (S)-2-Acetolactate => (R)-2,3-Dihydroxy-3-methylbutanoate. (R)-2,3-Dihydroxy-3-methylbutanoate + NADP+ <=> (S)-2-Acetolactate + NADPH + H+ (R04439, EC 1.1.1.86). Catalysed by ketol-acid reductoisomerase: FAD_1252.
Step 4: (R)-2,3-Dihydroxy-3-methylbutanoate => 3-Methyl-2-oxobutanoic acid. (R)-2,3-Dihydroxy-3-methylbutanoate <=> 3-Methyl-2-oxobutanoic acid + H2O (R04441, EC 4.2.1.9). Catalysed by dihydroxy-acid dehydratase: FAD_1249.
Step 5: 3-Methyl-2-oxobutanoic acid => L-Valine. Reaction R01214. No gene is listed for this step.
Step 6: New starting compound: 2-Oxobutanoate => (S)-2-Aceto-2-hydroxybutanoate. Pyruvate + 2-Oxobutanoate <=> (S)-2-Aceto-2-hydroxybutanoate + CO2 (R08648, EC 2.2.1.6). Catalysed by acetolactate synthase I/II/III large subunit: FAD_1250.
Step 7: (S)-2-Aceto-2-hydroxybutanoate <=> (R)-3-Hydroxy-3-methyl-2-oxopentanoate (R05069, EC 1.1.1.86). Catalysed by ketol-acid reductoisomerase: FAD_1252.
Step 8: (R)-3-Hydroxy-3-methyl-2-oxopentanoate <=> (R)-2,3-Dihydroxy-3-methylpentanoate. (R)-2,3-Dihydroxy-3-methylpentanoate + NADP+ <=> (R)-3-Hydroxy-3-methyl-2-oxopentanoate + NADPH + H+ (R05068, EC 1.1.1.86). Catalysed by ketol-acid reductoisomerase: FAD_1252.
Step 9: (R)-2,3-Dihydroxy-3-methylpentanoate => (S)-3-Methyl-2-oxopentanoic acid. (R)-2,3-Dihydroxy-3-methylpentanoate <=> (S)-3-Methyl-2-oxopentanoic acid + H2O (R05070, EC 4.2.1.9). Catalysed by dihydroxy-acid dehydratase: FAD_1249.
Step 10: (S)-3-Methyl-2-oxopentanoic acid => L-Isoleucine. Reaction R02199. No gene is listed for this step.

Reaction sequence 3 (genes listed for only part of it):
Step 1: Pyruvate => (R)-2-Methylmalate. Reaction R07399. No gene is listed for this step.
Step 2: (R)-2-Methylmalate => 2-Methylmaleate. (R)-2-Methylmalate <=> 2-Methylmaleate + H2O (R03896, EC 4.2.1.35). Catalysed by 3-isopropylmalate/(R)-2-methylmalate dehydratase large subunit: FAD_1789, lysT; 3-isopropylmalate/(R)-2-methylmalate dehydratase small subunit: FAD_1790, lysU.
Step 3: 2-Methylmaleate => D-erythro-3-Methylmalate. 2-Methylmaleate + H2O <=> D-erythro-3-Methylmalate (R03898, EC 4.2.1.35). Catalysed by 3-isopropylmalate/(R)-2-methylmalate dehydratase large subunit: FAD_1789, lysT; 3-isopropylmalate/(R)-2-methylmalate dehydratase small subunit: FAD_1790, lysU.
Step 4: D-erythro-3-Methylmalate => 2-Oxobutanoate. 2-Oxobutanoate + CO2 + NADH + H+ <=> D-erythro-3-Methylmalate + NAD+ (R00994, EC 1.1.1.85). Catalysed by 3-isopropylmalate dehydrogenase: hicdh.

Further reactions:
  L-Threonine => 2-Oxobutanoate. L-Threonine <=> 2-Oxobutanoate + Ammonia (R00996, EC 4.3.1.19). Catalysed by threonine dehydratase: FAD_1556.

Name of this pathway: Valine, leucine and isoleucine biosynthesis - Ferroplasma acidiphilum
KEGG pathway fai00290
Class: Metabolism > Amino acid metabolism

Modules complete in this genome:
  Leucine biosynthesis, 2-oxoisovalerate => 2-oxoisocaproate (M00432)
